# RNA processing > RNA surveillance > exosome complex > EXO9 core complex > component RRP40

Organism: Beta vulgaris
Source: MapMan bin assignment (PLAZA 5.0)

Genes assigned to this bin (1):
- EL10Ac5g10752

Identifier: 16.4.1.1.1
Parent bin: RNA processing > RNA surveillance > exosome complex > EXO9 core complex
